MapMan bin: Protein homeostasis > ubiquitin-proteasome system > ubiquitin-fold protein conjugation > Cullin-based ubiquitylation complexes > CUL4-DDB1 E3 ubiquitin ligase complexes > substrate adaptor activities > substrate adaptor (ABD1)
Species: Setaria viridis
Database: MapMan bin assignment (PLAZA 5.0)
Identifier: 19.2.2.8.3.4.2
Parent bin: Protein homeostasis > ubiquitin-proteasome system > ubiquitin-fold protein conjugation > Cullin-based ubiquitylation complexes > CUL4-DDB1 E3 ubiquitin ligase complexes > substrate adaptor activities

Genes assigned to this bin (3):
- LOC117838710 (uncharacterized LOC117838710)
- LOC117838545 (uncharacterized LOC117838545)
- LOC117852460 (uncharacterized LOC117852460)
